# Photosynthesis > photophosphorylation > photosystem II > PS-II complex > oxygen-evolving center (OEC) extrinsic proteins > Rhodophyta-specific components > component PsbV

Organism: Chondrus crispus
Source: MapMan bin assignment (Mercator4 X4, Ensembl Plants 39)

Genes assigned to this bin (1):
- psbV (cytochrome c550)

Identifier: 1.1.1.2.2.3.2
Parent bin: Photosynthesis > photophosphorylation > photosystem II > PS-II complex > oxygen-evolving center (OEC) extrinsic proteins > Rhodophyta-specific components
